Viral life cycle - HIV-1 - Corynebacterium suranareeae
KEGG pathway csur03250
Organism: Corynebacterium suranareeae (Prokaryotes > Bacteria > Actinomycetota > Corynebacterium)
The steps and any description are KEGG's general ones. This genome's genes are matched to them by orthology.
Class: Genetic Information Processing > Information processing in viruses

Genes
- ppiA (N24_0025): peptidyl-prolyl isomerase [K03767; EC 5.2.1.8]
